Clusters of the STRING functional association network
Organism: Streptococcus iniae
Each line gives the genes, then the name.

APD31360.1, APD31361.1, APD31362.1, APD31363.1, APD31364.1 -> Mixed, incl. ABC transporter-like, conserved site, and Signal
atpC, atpD, atpG, atpA, atpH, atpF, atpB, APD32021.1 -> Proton channel activity
APD31090.1, APD31091.1, APD31092.1, APD31309.1, APD31324.1, APD31325.1, APD31450.1, glnQ, APD31582.1, APD31583.1, APD31702.1, APD31703.1, APD31727.1, APD31728.1, APD32845.1, APD31857.1, APD31858.1, mscL, APD32056.1, APD32062.1, APD32161.1, APD32162.1, APD32163.1, APD32164.1, mtsC, mtsB, mtsA, APD32229.1, APD32335.1, APD32382.1, APD32383.1, APD32688.1, APD32689.1, APD32872.1, APD32691.1 -> Mixed, incl. Transporter complex, and Gated channel activity
APD31324.1, APD31325.1, APD31450.1, glnQ, APD31582.1, APD31583.1, APD31702.1, APD31703.1, APD31727.1, APD31728.1, APD32845.1, APD32056.1, APD32161.1, APD32162.1, APD32163.1, APD32164.1, APD32335.1, APD32382.1, APD32383.1 -> Amino acid ABC transporter, permease protein, 3-TM domain, and ABC-type amino acid transport system, ATPase component, HisP-type
APD31324.1, APD31325.1, APD31450.1, glnQ, APD31582.1, APD31583.1, APD31702.1, APD31703.1, APD32056.1, APD32161.1, APD32162.1, APD32163.1, APD32164.1 -> Amino acid ABC transporter, permease protein, 3-TM domain, and ABC-type amino acid transport system, ATPase component, HisP-type
APD31450.1, glnQ, APD32056.1, APD32161.1, APD32162.1, APD32163.1, APD32164.1 -> Amino acid ABC transporter, permease protein, 3-TM domain, and Ligand-gated channel activity
APD31090.1, APD31091.1, APD31092.1, APD31309.1, APD31857.1, APD31858.1, mscL, APD32062.1, mtsC, mtsB, mtsA, APD32229.1, APD32688.1, APD32689.1, APD32872.1, APD32691.1 -> Mixed, incl. Transporter complex, and Adhesin B
APD31857.1, APD31858.1, APD32688.1, APD32689.1, APD32872.1, APD32691.1 -> Mixed, incl. ABC-type glycine betaine transport system, substrate-binding domain, and CoA-binding
APD32062.1, mtsC, mtsB, mtsA, APD32229.1 -> Adhesin B, and ABC 3 transport family
APD32174.1, APD32852.1, APD32175.1, APD32176.1, APD32177.1, APD32178.1 -> Mixed, incl. ABC-2 transporter-like, and Transposase IS200 like
APD31222.1, BMF34_01730, APD31250.1, APD31251.1, APD31253.1, APD31254.1, APD31255.1, APD31256.1, APD31257.1, APD31258.1, APD31259.1, APD31260.1, APD31261.1, APD31365.1, APD31366.1, APD31367.1, APD31368.1, APD31369.1, BMF34_02645, APD31400.1, sip11, APD31402.1, APD31403.1, APD31404.1, APD31405.1, APD31406.1, APD31590.1, APD31591.1, APD31592.1, APD31593.1, APD31594.1, APD31595.1, APD31597.1, APD31598.1, APD31599.1, APD31888.1, APD31889.1, APD31890.1, potA, APD31893.1, APD32621.1, APD32622.1, APD32623.1, APD32627.1, APD32628.1, APD32629.1 -> Mixed, incl. MetI-like superfamily, and Bacterial extracellular solute-binding protein
APD31222.1, BMF34_01730, APD31250.1, APD31251.1, APD31253.1, APD31254.1, APD31255.1, APD31256.1, APD31257.1, APD31258.1, APD31259.1, APD31260.1, APD31261.1, APD31365.1, APD31366.1, APD31367.1, APD31368.1, APD31369.1, APD31590.1, APD31591.1, APD31592.1, APD31593.1, APD31594.1, APD31595.1, APD31597.1, APD31598.1, APD31599.1, APD32621.1, APD32622.1, APD32623.1, APD32627.1, APD32628.1, APD32629.1 -> Mixed, incl. MetI-like superfamily, and Bacterial extracellular solute-binding protein
APD31222.1, APD31365.1, APD31366.1, APD31367.1, APD31368.1, APD31369.1, APD31590.1, APD31591.1, APD31592.1, APD31593.1, APD31594.1, APD31595.1, APD31597.1, APD31598.1, APD31599.1, APD32621.1, APD32622.1, APD32623.1, APD32627.1, APD32628.1, APD32629.1 -> Mixed, incl. ABC-type maltose transporter activity, and Bacterial extracellular solute-binding protein
APD31222.1, APD31365.1, APD31366.1, APD31367.1, APD31368.1, APD31369.1, APD32621.1, APD32622.1, APD32623.1, APD32627.1, APD32628.1, APD32629.1 -> Mixed, incl. ABC-type maltose transporter activity, and Bacterial extracellular solute-binding protein
APD31222.1, APD32621.1, APD32622.1, APD32623.1, APD32627.1, APD32628.1, APD32629.1 -> Mixed, incl. ABC-type maltose transporter activity, and Bacterial extracellular solute-binding protein
APD31365.1, APD31366.1, APD31367.1, APD31368.1, APD31369.1 -> Mixed, incl. AraC-like ligand binding domain, and Galactosidase activity
APD31590.1, APD31591.1, APD31592.1, APD31593.1, APD31594.1, APD31595.1 -> Alpha-amylase domain, and ABC-type maltose transporter activity
BMF34_01730, APD31250.1, APD31251.1, APD31253.1, APD31254.1, APD31255.1, APD31256.1, APD31257.1, APD31258.1, APD31259.1, APD31260.1 -> Mixed, incl. Six-hairpin glycosidase superfamily, and Other glycan degradation
APD31250.1, APD31251.1, APD31253.1, APD31254.1, APD31255.1, APD31256.1 -> Mixed, incl. Other glycan degradation, and Six-hairpin glycosidase-like superfamily
BMF34_02645, APD31400.1, sip11, APD31402.1, APD31403.1, APD31404.1, APD31405.1, APD31406.1, APD31888.1, APD31889.1, APD31890.1, potA, APD31893.1 -> Mixed, incl. Polyamine transport, and B3/4 domain
BMF34_02645, APD31400.1, sip11, APD31402.1, APD31403.1 -> Mixed, incl. Alcohol binding, and Histidine kinase
APD31888.1, APD31889.1, APD31890.1, potA, APD31893.1 -> Polyamine transport, and ABC-type polyamine transporter activity
APD31239.1, APD31468.1, APD31469.1, APD31470.1, APD31481.1, APD31859.1, APD31860.1, APD31873.1, APD31874.1, APD31875.1, APD31876.1, APD31877.1, APD31878.1, APD31879.1, APD32141.1, APD32142.1, APD32851.1, APD32143.1, APD32144.1, APD32145.1, APD32146.1, APD32147.1, APD32149.1, APD32150.1, APD32151.1, APD32152.1, APD32153.1, APD32154.1, APD32155.1, APD32407.1, APD32428.1, APD32429.1, APD32430.1, APD32431.1, APD32432.1, tsaD, rimI, tsaB, APD32583.1, APD32651.1, APD32652.1, radA, APD32654.1, APD32657.1, APD32658.1, APD32659.1, APD32660.1, APD32661.1, APD32662.1, APD32663.1 -> Mixed, incl. Riboflavin metabolism, and Starch and sucrose metabolism
APD31481.1, APD31859.1, APD31860.1, APD31873.1, APD31874.1, APD31875.1, APD31876.1, APD31877.1, APD31878.1, APD31879.1, APD32141.1, APD32142.1, APD32851.1, APD32143.1, APD32144.1, APD32145.1, APD32146.1, APD32147.1, APD32149.1, APD32150.1, APD32151.1, APD32152.1, APD32153.1, APD32154.1, APD32155.1, APD32407.1, APD32428.1, APD32429.1, APD32430.1, APD32431.1, APD32432.1, tsaD, rimI, tsaB, APD32583.1 -> Mixed, incl. Cof family, and tRNA threonylcarbamoyladenosine modification
APD31873.1, APD31874.1, APD31875.1, APD31876.1, APD31877.1, APD31878.1, APD31879.1, APD32141.1, APD32142.1, APD32851.1, APD32143.1, APD32144.1, APD32145.1, APD32146.1, APD32147.1, APD32149.1, APD32150.1, APD32151.1, APD32152.1, APD32153.1, APD32154.1, APD32155.1 -> Mixed, incl. Glycosyl hydrolase family 1, and Sucrose-6F-phosphate phosphohydrolase
APD32141.1, APD32142.1, APD32851.1, APD32143.1, APD32144.1, APD32145.1, APD32146.1, APD32147.1, APD32149.1, APD32150.1, APD32151.1, APD32152.1, APD32153.1, APD32154.1, APD32155.1 -> Mixed, incl. Sucrose-6F-phosphate phosphohydrolase, and PTS system, Lactose/Cellobiose specific IIB subunit
APD32151.1, APD32152.1, APD32153.1, APD32154.1, APD32155.1 -> Mixed, incl. Transposase activity, and ABC transporter-like, conserved site
APD32141.1, APD32851.1, APD32143.1, APD32144.1, APD32145.1 -> PTS system, Lactose/Cellobiose specific IIB subunit, and Phosphotransferase system, EIIC component, type 3
APD31873.1, APD31874.1, APD31875.1, APD31876.1, APD31877.1, APD31878.1 -> Mixed, incl. Glycosyl hydrolases family 1, N-terminal conserved site, and Lipase activity
APD31481.1, APD31859.1, APD31860.1, APD32407.1, APD32428.1, APD32429.1, APD32430.1, APD32431.1, APD32432.1, tsaD, rimI, tsaB, APD32583.1 -> Mixed, incl. Haloacid dehalogenase-like hydrolase, and tRNA threonylcarbamoyladenosine modification
APD32430.1, tsaD, rimI, tsaB, APD32583.1 -> tRNA threonylcarbamoyladenosine modification, and Protein acylation
engB, APD32225.1, APD32306.1, rsfS, APD32346.1, cshB -> Mixed, incl. Response to cold, and Peptidyl-proline modification
APD31481.1, APD31859.1, APD31860.1, APD32407.1, APD32432.1 -> Haloacid dehalogenase-like hydrolase
APD31239.1, APD32651.1, APD32652.1, radA, APD32654.1, APD32657.1, APD32658.1, APD32659.1, APD32660.1, APD32661.1, APD32662.1 -> Mixed, incl. NADPH-dependent FMN reductase-like, and Helix-turn-helix protein RpiR
APD31239.1, APD32657.1, APD32658.1, APD32659.1, APD32660.1, APD32661.1 -> NADPH-dependent FMN reductase-like, and Helix-turn-helix protein RpiR
APD32651.1, APD32652.1, radA, APD32654.1, APD32662.1 -> Mixed, incl. Carbon utilization, and Formate/nitrite transporter
BMF34_00785, APD31076.1, APD31193.1, APD31195.1, APD31196.1, APD31197.1, APD31565.1, APD31798.1, APD31799.1, APD31800.1, APD31801.1, APD31816.1, APD31817.1, APD31818.1, APD31819.1, APD31820.1, APD31821.1, APD31940.1, APD32696.1, APD32723.1 -> Mixed, incl. LysR, substrate-binding, and Vitamin biosynthetic process
BMF34_00785, APD31076.1, APD31193.1, APD31195.1, APD31196.1, APD31197.1, APD31565.1, APD31816.1, APD31817.1, APD31818.1, APD31819.1, APD31820.1, APD31821.1, APD32696.1 -> Mostly uncharacterized, incl. Response to radiation, and Cellular aldehyde metabolic process
BMF34_00785, APD31076.1, APD31193.1, APD31195.1, APD31196.1, APD31197.1, APD31565.1 -> Mixed, incl. Response to radiation, and Cellular aldehyde metabolic process
APD31816.1, APD31817.1, APD31818.1, APD31820.1, APD31821.1 -> Mixed, incl. Peptidase S24-like, and RmlC-like cupin domain superfamily
